L-histidine biosynthesis in Ginsengibacter hankyongi

Class: Amino-acid biosynthesis. Proteins placed by automatic annotation (unreviewed entries).

Sub-pathway: L-histidine from 5-phospho-alpha-D-ribose 1-diphosphate
Step 1 of 9: ATP phosphoribosyltransferase (EC 2.4.2.17). Genes: hisG (FW778_00080, A0A5J5IHX7)
  1-(5-phospho-beta-D-ribosyl)-ATP + diphosphate = 5-phospho-alpha-D-ribose 1-diphosphate + ATP [RHEA:18473]
Step 3 of 9: phosphoribosyl-AMP cyclohydrolase (EC 3.5.4.19); phosphoribosyl-ATP diphosphatase (EC 3.6.1.31). Genes: hisI (FW778_00045, A0A5J5IRN4)
  1-(5-phospho-beta-D-ribosyl)-5'-AMP + H2O = 1-(5-phospho-beta-D-ribosyl)-5-[(5-phospho-beta-D-ribosylamino)methylideneamino]imidazole-4-carboxamide [RHEA:20049]
  1-(5-phospho-beta-D-ribosyl)-ATP + H2O = 1-(5-phospho-beta-D-ribosyl)-5'-AMP + diphosphate + H(+) [RHEA:22828]
Step 4 of 9: 1-(5-phosphoribosyl)-5-[(5-phosphoribosylamino)methylideneamino]imidazole-4-carboxamide isomerase (EC 5.3.1.16). Genes: hisA (FW778_00055, A0A5J5II76)
  1-(5-phospho-beta-D-ribosyl)-5-[(5-phospho-beta-D-ribosylamino)methylideneamino]imidazole-4-carboxamide = 5-[(5-phospho-1-deoxy-D-ribulos-1-ylimino)methylamino]-1-(5-phospho-beta-D-ribosyl)imidazole-4-carboxamide [RHEA:15469]
Step 5 of 9: imidazole glycerol-phosphate synthase (EC 4.3.2.10). Genes: hisF (FW778_00050, A0A5J5IHM0), hisF (FW778_05430, A0A5J5IN97)
  5-[(5-phospho-1-deoxy-D-ribulos-1-ylimino)methylamino]-1-(5-phospho-beta-D-ribosyl)imidazole-4-carboxamide + L-glutamine = D-erythro-1-(imidazol-4-yl)glycerol 3-phosphate + 5-amino-1-(5-phospho-beta-D-ribosyl)imidazole-4-carboxamide + L-glutamate + H(+) [RHEA:24793]
Step 5 of 9: imidazole glycerol-phosphate synthase (EC 4.3.2.10); glutaminase (EC 3.5.1.2). Genes: hisH (FW778_00060, A0A5J5ILT8), hisH (FW778_05435, A0A5J5ILU1)
  5-[(5-phospho-1-deoxy-D-ribulos-1-ylimino)methylamino]-1-(5-phospho-beta-D-ribosyl)imidazole-4-carboxamide + L-glutamine = D-erythro-1-(imidazol-4-yl)glycerol 3-phosphate + 5-amino-1-(5-phospho-beta-D-ribosyl)imidazole-4-carboxamide + L-glutamate + H(+) [RHEA:24793]
  L-glutamine + H2O = L-glutamate + NH4(+) [RHEA:15889]
Step 6 of 9: imidazoleglycerol-phosphate dehydratase (EC 4.2.1.19); histidinol-phosphatase (EC 3.1.3.15). Genes: hisB (FW778_00065, A0A5J5IJC1)
  D-erythro-1-(imidazol-4-yl)glycerol 3-phosphate = 3-(imidazol-4-yl)-2-oxopropyl phosphate + H2O [RHEA:11040]
  L-histidinol phosphate + H2O = L-histidinol + phosphate [RHEA:14465]
Step 7 of 9: histidinol-phosphate transaminase (EC 2.6.1.9). Genes: hisC (FW778_00070, A0A5J5IKW9)
  L-histidinol phosphate + 2-oxoglutarate = 3-(imidazol-4-yl)-2-oxopropyl phosphate + L-glutamate [RHEA:23744]
Step 9 of 9: histidinol dehydrogenase (EC 1.1.1.23). Genes: hisD (FW778_00075, A0A5J5IHF4)
  L-histidinol + 2 NAD(+) + H2O = L-histidine + 2 NADH + 3 H(+) [RHEA:20641]
